L-phenylalanine biosynthesis in Polynucleobacter meluiroseus

Class: Amino-acid biosynthesis. Proteins placed by automatic annotation (unreviewed entries).

Sub-pathway: phenylpyruvate from prephenate
Step 1 of 1: prephenate dehydratase (EC 4.2.1.51); chorismate mutase (EC 5.4.99.5). Genes: SAMN06295945_0472 (A0A240DZU8)
  prephenate + H(+) = 3-phenylpyruvate + CO2 + H2O [RHEA:21648]
  chorismate = prephenate [RHEA:13897]
